Propanoate degradation in Streptomyces fagopyri

Class: Organic acid metabolism. Proteins placed by automatic annotation (unreviewed entries).

Member: aconitate hydratase (EC 4.2.1.3). Genes: acnA (GFH48_11265, A0A5Q0LAK2)
  citrate = D-threo-isocitrate [RHEA:10336]
Member: 3-isopropylmalate dehydratase (EC 4.2.1.33). Genes: leuC (GFH48_02910, A0A5Q0L641), leuC (GFH48_13160, A0A5Q0LB53)
  (2R,3S)-3-isopropylmalate = (2S)-2-isopropylmalate [RHEA:32287]
